Glutamate metabolism in Frisingicoccus caecimuris DSM 28559
Subsystem of AGORA2 Frisingicoccus caecimuris DSM 28559, a genome-scale metabolic model of Frisingicoccus caecimuris DSM 28559, version 2.01. It holds 6 reactions and 8 genes.

- D-Glutamate <=> L-glutamate in the cytosol. glutamate racemase (EC 5.1.1.3), encoded by Frisingicoccus_caecimuris_DSM_28559__.RAST.CDS.832.
- ATP + L-glutamate + Ammonium => ADP + L-glutamine + proton + hydrogenphosphate in the cytosol. Glutamine Synthetase (EC 6.3.1.2), encoded by Frisingicoccus_caecimuris_DSM_28559__.RAST.CDS.73 or Frisingicoccus_caecimuris_DSM_28559__.RAST.CDS.2556.
- L-glutamine + Water => L-glutamate + Ammonium in the cytosol. glutaminase (EC 1.4.1.13, 1.4.7.1, 3.5.1.2, 3.5.1.38, 4.3.3.6, 6.3.4.2, 6.3.5.2, 6.3.5.4, 6.3.5.5), encoded by Frisingicoccus_caecimuris_DSM_28559__.RAST.CDS.456.
- L-glutamate + Water + Nicotinamide adenine dinucleotide phosphate <=> 2-Oxoglutarate + proton + Nicotinamide adenine dinucleotide phosphate - reduced + Ammonium in the cytosol. glutamate dehydrogenase (NADP) (EC 1.4.1.4), encoded by Frisingicoccus_caecimuris_DSM_28559__.RAST.CDS.2136.
- 2 L-glutamate + Nicotinamide adenine dinucleotide phosphate <=> 2-Oxoglutarate + L-glutamine + proton + Nicotinamide adenine dinucleotide phosphate - reduced in the cytosol. L-Glutamate:NADP+ oxidoreductase (transaminating) (EC 1.4.1.13), encoded by (Frisingicoccus_caecimuris_DSM_28559__.RAST.CDS.1385 or Frisingicoccus_caecimuris_DSM_28559__.RAST.CDS.799) and Frisingicoccus_caecimuris_DSM_28559__.RAST.CDS.1386.
- 1-Pyrroline-5-carboxylate + 2 Water + Nicotinamide adenine dinucleotide => L-glutamate + proton + Nicotinamide adenine dinucleotide - reduced in the cytosol. 1-pyrroline-5-carboxylate dehydrogenase (EC 1.5.1.12), no gene assigned.